A KEGG organism pathway
Organism: Candidatus Pelagibacter giovannonii (Prokaryotes > Bacteria > Alphaproteobacteria > Pelagibacter)
Derived from the reference map by orthology, which does not show that the pathway is active here.

## Reaction sequence 1 (genes listed for only part of it)
1) Chorismate <=> 4-Hydroxybenzoate. Reaction R01302. No gene is listed for this step.
2) 4-Hydroxybenzoate + all-trans-Polyprenyl diphosphate => 4-Hydroxy-3-polyprenylbenzoate. all-trans-Polyprenyl diphosphate + 4-Hydroxybenzoate <=> 4-Hydroxy-3-polyprenylbenzoate + Diphosphate (R05000, EC 2.5.1.39). Catalysed by 4-hydroxybenzoate polyprenyltransferase: ubiA (E5R92_05575).
3) 4-Hydroxy-3-polyprenylbenzoate => 2-Polyprenylphenol. Reaction R04985. No gene is listed for this step.
4) 2-Polyprenylphenol => 2-Polyprenyl-6-hydroxyphenol. Reaction R08768. No gene is listed for this step.
5) 2-Polyprenyl-6-hydroxyphenol => 2-Polyprenyl-6-methoxyphenol. 2-Polyprenyl-6-hydroxyphenol + S-Adenosyl-L-methionine <=> 2-Polyprenyl-6-methoxyphenol + S-Adenosyl-L-homocysteine (R08769, EC 2.1.1.222). Catalysed by 2-polyprenyl-6-hydroxyphenyl methylase / 3-demethylubiquinone-9 3-methyltransferase: ubiG (E5R92_03600).
6) 2-Polyprenyl-6-methoxyphenol => 2-Methoxy-6-all-trans-polyprenyl-1,4-benzoquinol. 2-Polyprenyl-6-methoxyphenol + Oxygen <=> 2-Methoxy-6-all-trans-polyprenyl-1,4-benzoquinol + H2O (R12658, EC 1.14.13.-). Catalysed by 2-octaprenyl-6-methoxyphenol hydroxylase: E5R92_04690.
7) 2-Methoxy-6-all-trans-polyprenyl-1,4-benzoquinol => 5-Methoxy-2-methyl-3-(all-trans-polyprenyl)benzene-1,4-diol. S-Adenosyl-L-methionine + 2-Methoxy-6-all-trans-polyprenyl-1,4-benzoquinol <=> S-Adenosyl-L-homocysteine + 5-Methoxy-2-methyl-3-(all-trans-polyprenyl)benzene-1,4-diol (R09737, EC 2.1.1.201). Catalysed by demethylmenaquinone methyltransferase / 2-methoxy-6-polyprenyl-1,4-benzoquinol methylase: ubiE (E5R92_04280).
8) 5-Methoxy-2-methyl-3-(all-trans-polyprenyl)benzene-1,4-diol => 3-Demethylubiquinol. 5-Methoxy-2-methyl-3-(all-trans-polyprenyl)benzene-1,4-diol + Reduced acceptor + Oxygen <=> 3-Demethylubiquinol + Acceptor + H2O (R12067, EC 1.14.99.60). Catalysed by 3-demethoxyubiquinol 3-hydroxylase: E5R92_04220.
9) 3-Demethylubiquinol => Ubiquinol. S-Adenosyl-L-methionine + 3-Demethylubiquinol <=> S-Adenosyl-L-homocysteine + Ubiquinol (R12657, EC 2.1.1.64). Catalysed by 2-polyprenyl-6-hydroxyphenyl methylase / 3-demethylubiquinone-9 3-methyltransferase: ubiG.

## Further reactions
- Demethylmenaquinol => Menaquinol. Demethylmenaquinol + S-Adenosyl-L-methionine <=> Menaquinol + S-Adenosyl-L-homocysteine (R09736, EC 2.1.1.163). Catalysed by demethylmenaquinone methyltransferase / 2-methoxy-6-polyprenyl-1,4-benzoquinol methylase: ubiE.
- Phylloquinone => Phylloquinol. Phylloquinone + NADH + H+ <=> Phylloquinol + NAD+ (R03816, EC 1.6.5.2). Catalysed by NAD(P)H dehydrogenase (quinone): E5R92_06925.
- Links 2-Polyprenyl-3-methyl-6-methoxy-1,4-benzoquinone and 2-Polyprenyl-3-methyl-5-hydroxy-6-methoxy-1,4-benzoquinone. 2-Polyprenyl-3-methyl-6-methoxy-1,4-benzoquinone + Reduced acceptor + Oxygen <=> 2-Polyprenyl-3-methyl-5-hydroxy-6-methoxy-1,4-benzoquinone + Acceptor + H2O (R08775, EC 1.14.13.-). Catalysed by 3-demethoxyubiquinol 3-hydroxylase: E5R92_04220.
- Menaquinone => Menaquinol. Menaquinone + H+ + NADH <=> Menaquinol + NAD+ (R02964, EC 1.6.5.2). Catalysed by NAD(P)H dehydrogenase (quinone): E5R92_06925.
- 2-Polyprenyl-6-methoxyphenol + Oxygen <=> 2-Polyprenyl-6-methoxy-1,4-benzoquinone + H2O (R08773, EC 1.14.13.-). Catalysed by 2-octaprenyl-6-methoxyphenol hydroxylase: E5R92_04690.
- 2-Polyprenyl-6-methoxy-1,4-benzoquinone + S-Adenosyl-L-methionine <=> 2-Polyprenyl-3-methyl-6-methoxy-1,4-benzoquinone + S-Adenosyl-L-homocysteine (R08774). Catalysed by demethylmenaquinone methyltransferase / 2-methoxy-6-polyprenyl-1,4-benzoquinol methylase: ubiE.

Name of this pathway: Ubiquinone and other terpenoid-quinone biosynthesis - Candidatus Pelagibacter giovannonii
KEGG pathway peg00130
Class: Metabolism > Metabolism of cofactors and vitamins

Ubiquinone (UQ), also called coenzyme Q, and plastoquinone (PQ) are electron carriers in oxidative phosphorylation and photosynthesis, respectively. The quinoid nucleus of ubiquinone is derived from the shikimate pathway; 4-hydroxybenzoate is directly formed from chorismate in bacteria, while it can be formed from either chorismate or tyrosine in yeast. The following biosynthesis of terpenoid moiety involves reactions of prenylation, decarboxylation, and three hydroxylations alternating with three methylations. The order of these reactions are somewhat different between bacteria and yeast. Phylloquinone (vitamin K1), menaquinone (vitamin K2), and tocopherol (vitamin E) are fat-soluble vitamins. Phylloquinone is a compound present in all photosynthetic plants serving as a cofactor for photosystem I-mediated electron transport. Menaquinone is an obligatory component of the electron-transfer pathway in bacteria.
